Organism: Anabarilius grahami. Proteins placed by automatic annotation (unreviewed entries).

Sub-pathway: lanosterol from farnesyl diphosphate
Step 1 of 3: squalene synthase (EC 2.5.1.21). Genes: DPX16_1077 (A0A3N0YGD0)
  2 (2E,6E)-farnesyl diphosphate + NADPH + H(+) = squalene + 2 diphosphate + NADP(+) [RHEA:32295]
  2 (2E,6E)-farnesyl diphosphate + NADH + H(+) = squalene + 2 diphosphate + NAD(+) [RHEA:32299]
  presqualene diphosphate + NADH + H(+) = squalene + diphosphate + NAD(+) [RHEA:22228]
  2 (2E,6E)-farnesyl diphosphate = presqualene diphosphate + diphosphate [RHEA:22672]
  presqualene diphosphate + NADPH + H(+) = squalene + diphosphate + NADP(+) [RHEA:22232]
Step 2 of 3: squalene monooxygenase (EC 1.14.14.17). Genes: DPX16_6792 (A0A3N0Y5M8), DPX16_2266 (A0A3N0YGQ3)
  squalene + reduced [NADPH--hemoprotein reductase] + O2 = (S)-2,3-epoxysqualene + oxidized [NADPH--hemoprotein reductase] + H2O + H(+) [RHEA:25282]

Pathway: lanosterol biosynthesis (terpene metabolism) in Anabarilius grahami.
